Pathway: Other glycan degradation - Leguminivora glycinivorella (soybean pod borer)
KEGG pathway lgly00511
Organism: Leguminivora glycinivorella (soybean pod borer) (Eukaryotes > Animals > Insects > Lepidoptera)
Projected from a reference pathway through KEGG orthologs, so not all of it need apply to this organism.
Class: Metabolism > Glycan biosynthesis and metabolism

Genes:
* 125228309: beta-galactosidase-like isoform X1 [K12309; EC 3.2.1.23]
* Hexo1 (125227058): chitooligosaccharidolytic beta-N-acetylglucosaminidase [K12373; EC 3.2.1.52]
* Hexo2 (125232090): chitooligosaccharidolytic beta-N-acetylglucosaminidase [K12373; EC 3.2.1.52]
* 125233306: beta-hexosaminidase subunit alpha-like [K12373; EC 3.2.1.52]
* 125234806: beta-hexosaminidase subunit beta-like [K12373; EC 3.2.1.52]
* 125233070: hexosaminidase D isoform X1 [K14459; EC 3.2.1.52]
* FDL (125234601): probable beta-hexosaminidase fdl [K20730; EC 3.2.1.52]
* alpha-Man-IIb (125240462): LOW QUALITY PROTEIN: alpha-mannosidase 2-like [K01191; EC 3.2.1.24]
* 125239397: LOW QUALITY PROTEIN: lysosomal alpha-mannosidase-like [K12311; EC 3.2.1.24]
* 125239531: LOW QUALITY PROTEIN: uncharacterized protein LOC125239531 [K12311; EC 3.2.1.24]
* 125240212: lysosomal alpha-mannosidase-like [K12311; EC 3.2.1.24]
* beta-Man (125232354): beta-mannosidase [K01192; EC 3.2.1.25]
* Fuca (125228018): tissue alpha-L-fucosidase [K01206; EC 3.2.1.51]
* 125228857: N(4)-(Beta-N-acetylglucosaminyl)-L-asparaginase [K01444; EC 3.5.1.26]
* 125229041: lysosomal acid glucosylceramidase-like [K01201; EC 3.2.1.45]
* 125236289: putative glucosylceramidase 3 [K01201; EC 3.2.1.45]
* 125240344: non-lysosomal glucosylceramidase isoform X1 [K17108; EC 3.2.1.45]
